Pathway: Tyrosine metabolism - Mycolicibacterium helvum
KEGG pathway mhev00350
Organism: Mycolicibacterium helvum (Prokaryotes > Bacteria > Actinomycetota > Mycolicibacterium)
Genes are placed on KEGG's reference pathway by orthology. The organism may not use every step.
Class: Metabolism > Amino acid metabolism

## Reactions
* L-Tyrosine <=> 3-(4-Hydroxyphenyl)pyruvate. L-Tyrosine + 2-Oxoglutarate <=> 3-(4-Hydroxyphenyl)pyruvate + L-Glutamate (R00734, EC 2.6.1.9). Catalysed by histidinol-phosphate aminotransferase: MHEL_11360, pat (MHEL_24950), hisC (MHEL_56480).
* Homogentisate => 4-Maleylacetoacetate. Homogentisate + Oxygen <=> 4-Maleylacetoacetate (R02519, EC 1.13.11.5). Catalysed by homogentisate 1,2-dioxygenase: hmgA (MHEL_39120).
* 3,4-Dihydroxyphenylacetaldehyde => 3,4-Dihydroxyphenylacetate. 3,4-Dihydroxyphenylacetaldehyde + NAD+ + H2O <=> 3,4-Dihydroxyphenylacetate + NADH + H+ (R03300, EC 1.2.1.39). Catalysed by phenylacetaldehyde dehydrogenase: MHEL_32850.
* 3,4-Dihydroxyphenylacetate => Homovanillate. S-Adenosyl-L-methionine + 3,4-Dihydroxyphenylacetate <=> S-Adenosyl-L-homocysteine + Homovanillate (R03304, EC 2.1.1.6). Catalysed by catechol O-methyltransferase: MHEL_32920.
* Tyramine => 4-Hydroxyphenylacetaldehyde. Tyramine + H2O + Oxygen <=> 4-Hydroxyphenylacetaldehyde + Ammonia + Hydrogen peroxide (R02382, EC 1.4.3.21, 1.4.3.4). Catalysed by monoamine oxidase: MHEL_02630, MHEL_25500, MHEL_38790; primary-amine oxidase: MHEL_43990.
* 4-Hydroxyphenylacetaldehyde <=> 4-Hydroxyphenylacetate. 4-Hydroxyphenylacetaldehyde + NAD+ + H2O <=> 4-Hydroxyphenylacetate + NADH + H+ (R02695, EC 1.2.1.39). Catalysed by phenylacetaldehyde dehydrogenase: MHEL_32850.
* 4-Hydroxyphenylacetate => 3,4-Dihydroxyphenylacetate. 4-Hydroxyphenylacetate + Oxygen + NADH + H+ <=> 3,4-Dihydroxyphenylacetate + NAD+ + H2O (R02698, EC 1.14.14.9). Catalysed by 4-hydroxyphenylacetate 3-monooxygenase: MHEL_41210.
* 2,4-Dihydroxyhept-2-enedioate => Succinate semialdehyde. Succinate semialdehyde + Pyruvate <=> 2,4-Dihydroxyhept-2-enedioate (R01647, EC 4.1.2.52). Catalysed by 4-hydroxy-2-oxoheptanedioate aldolase: MHEL_07880.
* Succinate semialdehyde => Succinate. Succinate semialdehyde + NAD+ + H2O <=> Succinate + NADH + H+ (R00713, EC 1.2.1.16). Catalysed by succinate-semialdehyde dehydrogenase / glutarate-semialdehyde dehydrogenase: MHEL_18220, MHEL_31930.
* Succinate semialdehyde => Succinate. Succinate semialdehyde + NADP+ + H2O <=> Succinate + NADPH + H+ (R00714, EC 1.2.1.16, 1.2.1.79). Catalysed by succinate-semialdehyde dehydrogenase / glutarate-semialdehyde dehydrogenase: MHEL_18220, MHEL_31930.
* Dopamine => 3,4-Dihydroxyphenylacetaldehyde. Dopamine + H2O + Oxygen <=> 3,4-Dihydroxyphenylacetaldehyde + Ammonia + Hydrogen peroxide (R04300, EC 1.4.3.21, 1.4.3.4). Catalysed by monoamine oxidase: MHEL_02630, MHEL_25500, MHEL_38790; primary-amine oxidase: MHEL_43990.
* Dopamine => 3-Methoxytyramine. S-Adenosyl-L-methionine + Dopamine <=> S-Adenosyl-L-homocysteine + 3-Methoxytyramine (R04301, EC 2.1.1.6). Catalysed by catechol O-methyltransferase: MHEL_32920.
* 3-Methoxytyramine => 3-Methoxy-4-hydroxyphenylacetaldehyde. 3-Methoxytyramine + H2O + Oxygen <=> 3-Methoxy-4-hydroxyphenylacetaldehyde + Hydrogen peroxide + Ammonia (R04890, EC 1.4.3.4). Catalysed by monoamine oxidase: MHEL_02630, MHEL_25500, MHEL_38790.
* L-Noradrenaline => 3,4-Dihydroxymandelaldehyde. L-Noradrenaline + H2O + Oxygen <=> 3,4-Dihydroxymandelaldehyde + Ammonia + Hydrogen peroxide (R02532, EC 1.4.3.4). Catalysed by monoamine oxidase: MHEL_02630, MHEL_25500, MHEL_38790.
* 3,4-Dihydroxymandelate <=> 3-Methoxy-4-hydroxymandelate. S-Adenosyl-L-methionine + 3,4-Dihydroxymandelate <=> S-Adenosyl-L-homocysteine + 3-Methoxy-4-hydroxymandelate (R04887, EC 2.1.1.6). Catalysed by catechol O-methyltransferase: MHEL_32920.
* L-Noradrenaline => L-Normetanephrine. S-Adenosyl-L-methionine + L-Noradrenaline <=> S-Adenosyl-L-homocysteine + L-Normetanephrine (R02534, EC 2.1.1.6). Catalysed by catechol O-methyltransferase: MHEL_32920.
* L-Normetanephrine => 3-Methoxy-4-hydroxyphenylglycolaldehyde. L-Normetanephrine + H2O + Oxygen <=> 3-Methoxy-4-hydroxyphenylglycolaldehyde + Ammonia + Hydrogen peroxide (R04893, EC 1.4.3.4). Catalysed by monoamine oxidase: MHEL_02630, MHEL_25500, MHEL_38790.
* L-Adrenaline => 3,4-Dihydroxymandelaldehyde. L-Adrenaline + H2O + Oxygen <=> 3,4-Dihydroxymandelaldehyde + Methylamine + Hydrogen peroxide (R02919, EC 1.4.3.4). Catalysed by monoamine oxidase: MHEL_02630, MHEL_25500, MHEL_38790.
* L-Adrenaline => L-Metanephrine. S-Adenosyl-L-methionine + L-Adrenaline <=> S-Adenosyl-L-homocysteine + L-Metanephrine (R02920, EC 2.1.1.6). Catalysed by catechol O-methyltransferase: MHEL_32920.
* L-Metanephrine => 3-Methoxy-4-hydroxyphenylglycolaldehyde. L-Metanephrine + H2O + Oxygen <=> 3-Methoxy-4-hydroxyphenylglycolaldehyde + Hydrogen peroxide + Methylamine (R04894, EC 1.4.3.4). Catalysed by monoamine oxidase: MHEL_02630, MHEL_25500, MHEL_38790.
* 3-Hydroxyphenylacetate => 3,4-Dihydroxyphenylacetate. 3-Hydroxyphenylacetate + Oxygen + NADH + H+ <=> 3,4-Dihydroxyphenylacetate + NAD+ + H2O (R03299, EC 1.14.14.9). Catalysed by 4-hydroxyphenylacetate 3-monooxygenase: MHEL_41210.
* 3,4-Dihydroxyphenylethyleneglycol <=> 3,4-Dihydroxymandelaldehyde. 3,4-Dihydroxyphenylethyleneglycol + NAD+ <=> 3,4-Dihydroxymandelaldehyde + NADH + H+ (R04880, EC 1.1.1.1). Catalysed by S-(hydroxymethyl)glutathione dehydrogenase / alcohol dehydrogenase: MHEL_28820, MHEL_37500; alcohol dehydrogenase, propanol-preferring: MHEL_34030, MHEL_52630, adhA (MHEL_53140).
* 3,4-Dihydroxyphenylethyleneglycol => 3-Methoxy-4-hydroxyphenylethyleneglycol. S-Adenosyl-L-methionine + 3,4-Dihydroxyphenylethyleneglycol <=> S-Adenosyl-L-homocysteine + 3-Methoxy-4-hydroxyphenylethyleneglycol (R04881, EC 2.1.1.6). Catalysed by catechol O-methyltransferase: MHEL_32920.

## Compounds on the reference map, across all species
Pyruvate; Succinate; L-Tyrosine; Fumarate; Phenol; Acetoacetate; Succinate semialdehyde; 3,4-Dihydroxy-L-phenylalanine; Tyramine; Hydroquinone; Homogentisate; L-Noradrenaline; 2,5-Dihydroxybenzoate; 4-Hydroxyphenylacetate; L-Adrenaline; 4-Coumarate; Dopaquinone; 4-Maleylacetoacetate; 3,5-Diiodo-L-tyrosine; 4-Fumarylacetoacetate; 3,4-Dihydroxyphenylacetate; 3-(4-Hydroxyphenyl)pyruvate; Maleic acid; L-Dopachrome; Thyroxine; Rosmarinate; Maleylpyruvate; N-Methyltyramine; Triiodothyronine; 3-Fumarylpyruvate; 3-Iodo-L-tyrosine; 2-Oxohept-3-enedioate; 4-Chlorophenylacetate; Dopamine; 4-Hydroxyphenylacetaldehyde; (R)-3-(4-Hydroxyphenyl)lactate; 3,4-Dihydroxyphenylacetaldehyde; 3-(3,4-Dihydroxyphenyl)pyruvate; 5-Carboxy-2-oxohept-3-enedioate; 5,6-Dihydroxyindole-2-carboxylate; 5-Carboxymethyl-2-hydroxymuconate; 3-Amino-3-(4-hydroxyphenyl)propanoate; 2-Hydroxy-5-carboxymethylmuconate semialdehyde; 4-(L-Alanin-3-yl)-2-hydroxy-cis,cis-muconate 6-semialdehyde; 5-(L-Alanin-3-yl)-2-hydroxy-cis,cis-muconate 6-semialdehyde; 4-Hydroxyphenylacetyl-CoA; 2-Hydroxy-3-(4-hydroxyphenyl)propenoate; 3,4-Dihydroxyphenylethyleneglycol; 3,4-Dihydroxymandelaldehyde; 5,6-Dihydroxyindole; Indole-5,6-quinone; 3,4-Dihydroxymandelate; 3-Methoxy-4-hydroxyphenylacetaldehyde; Homovanillate; 3-Methoxy-4-hydroxyphenylglycolaldehyde; 3-Methoxy-4-hydroxymandelate; Gentisate aldehyde; 3-Methoxytyramine; L-Metanephrine; L-Normetanephrine; 3-Hydroxyphenylacetate; 3-Methoxy-4-hydroxyphenylethyleneglycol; 4-Hydroxyphenylacetylglutamic acid; p-Hydroxyphenylacetylglycine; 2-Hydroxyhepta-2,4-dienedioate; 2-Carboxy-2,3-dihydro-5,6-dihydroxyindole; 4-Hydroxyphenylethanol; Salidroside; Stizolobate; Stizolobinate; Hordenine; 2,4-Dihydroxyhept-2-enedioate; 3,4-Dihydroxyphenylpropanoate; Cysteinyldopa; Phaeomelanin; Eumelanin; 5,6-Indolequinone-2-carboxylic acid; (R)-3-(3,4-Dihydroxyphenyl)lactate; Atromentin

## Related pathways
* Citrate cycle (TCA cycle); Phenylalanine metabolism; Phenylalanine, tyrosine and tryptophan biosynthesis; Pyruvate metabolism; Dioxin degradation; Butanoate metabolism
